# Pyrimidine metabolism - Butyrivibrio fibrisolvens
KEGG pathway bfi00240
Organism: Butyrivibrio fibrisolvens (Prokaryotes > Bacteria > Clostridia > Butyrivibrio)
The steps and any description are KEGG's general ones. This genome's genes are matched to them by orthology.
Class: Metabolism > Nucleotide metabolism

De novo pyrimidine biosynthesis, glutamine (+ PRPP) => UMP (module M00051, complete in this genome)
1) L-Glutamine => Carbamoyl phosphate. 2 ATP + L-Glutamine + HCO3- + H2O <=> 2 ADP + Orthophosphate + L-Glutamate + Carbamoyl phosphate (R00575, EC 6.3.5.5). Catalysed by carbamoyl-phosphate synthase large subunit: CIY_22920; carbamoyl-phosphate synthase small subunit: CIY_22930.
2) Carbamoyl phosphate => N-Carbamoyl-L-aspartate. Carbamoyl phosphate + L-Aspartate <=> Orthophosphate + N-Carbamoyl-L-aspartate (R01397, EC 2.1.3.2). Catalysed by aspartate carbamoyltransferase catalytic subunit: CIY_08620; aspartate carbamoyltransferase regulatory subunit: CIY_08600.
3) N-Carbamoyl-L-aspartate <=> (S)-Dihydroorotate. (S)-Dihydroorotate + H2O <=> N-Carbamoyl-L-aspartate (R01993, EC 3.5.2.3). Catalysed by dihydroorotase: CIY_00500.
4) (S)-Dihydroorotate <=> Orotate. (S)-Dihydroorotate + NAD+ <=> Orotate + H+ + NADH (R01869, EC 1.3.1.14). Catalysed by dihydroorotate dehydrogenase electron transfer subunit: CIY_00480; dihydroorotate dehydrogenase (NAD+) catalytic subunit: CIY_00470.
5) Orotate + 5-Phospho-alpha-D-ribose 1-diphosphate <=> Orotidine 5'-phosphate. Orotidine 5'-phosphate + Diphosphate <=> Orotate + 5-Phospho-alpha-D-ribose 1-diphosphate (R01870, EC 2.4.2.10). Catalysed by orotate phosphoribosyltransferase: CIY_33910.
6) Orotidine 5'-phosphate => UMP. Orotidine 5'-phosphate <=> UMP + CO2 (R00965, EC 4.1.1.23). Catalysed by orotidine-5'-phosphate decarboxylase: CIY_00490.

Pyrimidine ribonucleotide biosynthesis, UMP => UDP/UTP,CDP/CTP (module M00052, partly present)
1) UMP <=> UDP. ATP + UMP <=> ADP + UDP (R00158, EC 2.7.4.22). Catalysed by uridylate kinase: CIY_20830.
2) UDP <=> UTP. Reaction R00156. No gene is listed for this step.
3) UTP => CTP. ATP + UTP + Ammonia <=> ADP + Orthophosphate + CTP (R00571, EC 6.3.4.2). Catalysed by CTP synthase: CIY_31190. Alternatively: ATP + UTP + L-Glutamine + H2O <=> ADP + Orthophosphate + CTP + L-Glutamate (R00573, EC 6.3.4.2). Catalysed by CTP synthase: CIY_31190.
4) CTP <=> CDP. Reaction R00570. No gene is listed for this step.

Further reactions
  dUTP => dUMP. dUTP + H2O <=> dUMP + Diphosphate (R02100, EC 3.6.1.23). Catalysed by dUTP diphosphatase: CIY_20020.
  dUMP => dTMP. dUMP + 5,10-Methylenetetrahydrofolate <=> Dihydrofolate + dTMP (R02101, EC 2.1.1.45). Catalysed by thymidylate synthase: CIY_01290.
  Uracil => UMP. UMP + Diphosphate <=> Uracil + 5-Phospho-alpha-D-ribose 1-diphosphate (R00966, EC 2.4.2.9). Catalysed by uracil phosphoribosyltransferase: CIY_03520.
  UMP => Uridine. UMP + H2O <=> Uridine + Orthophosphate (R00963, EC 3.1.3.5). Catalysed by 5'/3'-nucleotidase: CIY_16520; 5'-nucleotidase / UDP-sugar diphosphatase: CIY_22480.
  Uridine => UMP. ATP + Uridine <=> ADP + UMP (R00964, EC 2.7.1.48). Catalysed by uridine kinase: CIY_10600, CIY_31400.
  Uridine => UMP. UTP + Uridine <=> UDP + UMP (R00967). Catalysed by uridine kinase: CIY_10600, CIY_31400.
  Uridine => UMP. GTP + Uridine <=> GDP + UMP (R00968, EC 2.7.1.48). Catalysed by uridine kinase: CIY_10600, CIY_31400.
  Uridine => UMP. ITP + Uridine <=> IDP + UMP (R00970). Catalysed by uridine kinase: CIY_10600, CIY_31400.
  Uridine <=> Uracil. Uridine + Orthophosphate <=> Uracil + alpha-D-Ribose 1-phosphate (R01876, EC 2.4.2.2). Catalysed by pyrimidine-nucleoside phosphorylase: CIY_19730.
  Uridine => UMP. dGTP + Uridine <=> dGDP + UMP (R01880). Catalysed by uridine kinase: CIY_10600, CIY_31400.
  Uridine => UMP. dTTP + Uridine <=> dTDP + UMP (R02097). Catalysed by uridine kinase: CIY_10600, CIY_31400.
  Uridine => UMP. dCTP + Uridine <=> dCDP + UMP (R02327). Catalysed by uridine kinase: CIY_10600, CIY_31400.
  Uridine => UMP. dUTP + Uridine <=> dUDP + UMP (R02332). Catalysed by uridine kinase: CIY_10600, CIY_31400.
  dUMP => Deoxyuridine. dUMP + H2O <=> Deoxyuridine + Orthophosphate (R02102, EC 3.1.3.5). Catalysed by 5'/3'-nucleotidase: CIY_16520; 5'-nucleotidase / UDP-sugar diphosphatase: CIY_22480.
  Deoxyuridine => dUMP. ATP + Deoxyuridine <=> ADP + dUMP (R02099, EC 2.7.1.21). Catalysed by thymidine kinase: CIY_26470.
  Deoxyuridine <=> Uracil. Deoxyuridine + Orthophosphate <=> Uracil + 2-Deoxy-D-ribose 1-phosphate (R02484, EC 2.4.2.2). Catalysed by pyrimidine-nucleoside phosphorylase: CIY_19730.
  dTMP => Thymidine. dTMP + H2O <=> Thymidine + Orthophosphate (R01569, EC 3.1.3.5). Catalysed by 5'/3'-nucleotidase: CIY_16520; 5'-nucleotidase / UDP-sugar diphosphatase: CIY_22480.
  Thymidine => dTMP. ATP + Thymidine <=> ADP + dTMP (R01567, EC 2.7.1.21). Catalysed by thymidine kinase: CIY_26470.
  Thymidine <=> Thymine + 2-Deoxy-D-ribose 1-phosphate. Thymidine + Orthophosphate <=> Thymine + 2-Deoxy-D-ribose 1-phosphate (R01570, EC 2.4.2.2). Catalysed by pyrimidine-nucleoside phosphorylase: CIY_19730.
  dTTP => dTMP. dTTP + H2O <=> dTMP + Diphosphate (R11323, EC 3.6.1.-). Catalysed by nucleoside triphosphate pyrophosphatase: CIY_17420.
  UTP => UMP. UTP + H2O <=> UMP + Diphosphate (R00662, EC 3.6.1.-). Catalysed by nucleoside triphosphate pyrophosphatase: CIY_17420.
  CTP => CMP. CTP + H2O <=> CMP + Diphosphate (R00515, EC 3.6.1.-). Catalysed by nucleoside triphosphate pyrophosphatase: CIY_17420.
  Cytosine <=> Cytidine. Cytidine + Orthophosphate <=> Cytosine + alpha-D-Ribose 1-phosphate (R02296, EC 2.4.2.2). Catalysed by pyrimidine-nucleoside phosphorylase: CIY_19730.
  Cytidine => CMP. ATP + Cytidine <=> ADP + CMP (R00513, EC 2.7.1.48). Catalysed by uridine kinase: CIY_10600, CIY_31400.
  CMP => Cytidine. CMP + H2O <=> Cytidine + Orthophosphate (R00511, EC 3.1.3.5). Catalysed by 5'/3'-nucleotidase: CIY_16520; 5'-nucleotidase / UDP-sugar diphosphatase: CIY_22480.
  Cytidine => CMP. UTP + Cytidine <=> UDP + CMP (R00516). Catalysed by uridine kinase: CIY_10600, CIY_31400.
  CMP <=> CDP. ATP + CMP <=> ADP + CDP (R00512, EC 2.7.4.25). Catalysed by CMP/dCMP kinase: CIY_18110.
  dCMP => dUMP. dCMP + H2O <=> dUMP + Ammonia (R01663, EC 3.5.4.12). Catalysed by dCMP deaminase: CIY_29620.
  dCMP => Deoxycytidine. dCMP + H2O <=> Deoxycytidine + Orthophosphate (R01664, EC 3.1.3.5). Catalysed by 5'/3'-nucleotidase: CIY_16520; 5'-nucleotidase / UDP-sugar diphosphatase: CIY_22480.
  dCMP <=> dCDP. ATP + dCMP <=> ADP + dCDP (R01665, EC 2.7.4.25). Catalysed by CMP/dCMP kinase: CIY_18110.
  Cytidine => CMP. GTP + Cytidine <=> GDP + CMP (R00517, EC 2.7.1.48). Catalysed by uridine kinase: CIY_10600, CIY_31400.
  Cytidine => CMP. dATP + Cytidine <=> dADP + CMP (R01548). Catalysed by uridine kinase: CIY_10600, CIY_31400.
  Cytidine => CMP. dGTP + Cytidine <=> dGDP + CMP (R02091). Catalysed by uridine kinase: CIY_10600, CIY_31400.
  Cytidine => CMP. dCTP + Cytidine <=> dCDP + CMP (R02371). Catalysed by uridine kinase: CIY_10600, CIY_31400.
  Cytidine => CMP. dUTP + Cytidine <=> dUDP + CMP (R02372). Catalysed by uridine kinase: CIY_10600, CIY_31400.
  P1,P4-Bis(5'-uridyl) tetraphosphate => UTP. P1,P4-Bis(5'-uridyl) tetraphosphate + H2O <=> UTP + UMP (R00969, EC 3.6.1.17). Catalysed by bis(5'-nucleosidyl)-tetraphosphatase: CIY_19060.
  3'-UMP => Uridine. 3'-UMP + H2O <=> Uridine + Orthophosphate (R01877, EC 3.1.3.6). Catalysed by 5'/3'-nucleotidase: CIY_16520.
  3'-CMP => Cytidine. 3'-CMP + H2O <=> Cytidine + Orthophosphate (R02370, EC 3.1.3.6). Catalysed by 5'/3'-nucleotidase: CIY_16520.

Modules complete in this genome
  De novo pyrimidine biosynthesis, glutamine (+ PRPP) => UMP (M00051)
